A KEGG organism pathway
Organism: Haploplasma axanthum (Prokaryotes > Bacteria > Mycoplasmatota > Haploplasma)
Derived from the reference map by orthology, which does not show that the pathway is active here.

[Reactions]
- L-Methionine => S-Adenosyl-L-methionine. Orthophosphate + Diphosphate + S-Adenosyl-L-methionine <=> ATP + L-Methionine + H2O (R00177, EC 2.5.1.6). Catalysed by S-adenosylmethionine synthetase: metK_1 (NCTC10138_00883), metK_2 (NCTC10138_01343).
- 5'-Methylthioadenosine => 5-Methylthio-D-ribose. 5'-Methylthioadenosine + H2O <=> Adenine + 5-Methylthio-D-ribose (R01401, EC 3.2.2.9). Catalysed by adenosylhomocysteine nucleosidase: mtnN (NCTC10138_00626).
- L-Cystathionine => L-Homocysteine. L-Cystathionine + H2O <=> L-Homocysteine + Ammonia + Pyruvate (R01286, EC 4.4.1.13). Catalysed by cysteine-S-conjugate beta-lyase: patB (NCTC10138_00316).
- S-Adenosyl-L-homocysteine => S-Ribosyl-L-homocysteine. S-Adenosyl-L-homocysteine + H2O <=> S-Ribosyl-L-homocysteine + Adenine (R00194, EC 3.2.2.9). Catalysed by adenosylhomocysteine nucleosidase: mtnN.
- L-Cysteine <=> Pyruvate. L-Cysteine + H2O <=> Hydrogen sulfide + Pyruvate + Ammonia (R00782, EC 4.4.1.13). Catalysed by cysteine-S-conjugate beta-lyase: patB.
- Mercaptopyruvate => 3-Mercaptolactate. 3-Mercaptolactate + NAD+ <=> Mercaptopyruvate + NADH + H+ (R03104, EC 1.1.1.27). Catalysed by L-lactate dehydrogenase: ldh (NCTC10138_00302).
- L-Cystine => Thiocysteine. L-Cystine + H2O <=> Pyruvate + Ammonia + Thiocysteine (R02408, EC 4.4.1.13). Catalysed by cysteine-S-conjugate beta-lyase: patB.
- L-Serine => Dehydroalanine. L-Serine <=> Dehydroalanine + H2O (R00590, EC 4.3.1.17). Catalysed by L-serine dehydratase: sdaA (NCTC10138_00838).
- L-Methionine S-oxide => L-Methionine. L-Methionine + Thioredoxin disulfide + H2O <=> L-Methionine S-oxide + Thioredoxin (R02025, EC 1.8.4.14). Catalysed by L-methionine (R)-S-oxide reductase: msrC (NCTC10138_00217).

The pathway described above: Cysteine and methionine metabolism - Haploplasma axanthum
KEGG pathway aaxa00270
Class: Metabolism > Amino acid metabolism
